Ubiquinone and other terpenoid-quinone biosynthesis in Paenibacillus daejeonensis DSM 15491
Subsystem of AGORA2 Paenibacillus daejeonensis DSM 15491, a genome-scale metabolic model of Paenibacillus daejeonensis DSM 15491, version 2.01. It holds 19 reactions and 14 genes.
Reactions are grouped by the subsystem they have in other AGORA2 strains.

- 2-Demethylmenaquinone 8 + S-Adenosyl-L-methionine <-> S-Adenosyl-L-homocysteine + H+ + Menaquinone 8 in the cytoplasm. S-adenosylmethione:2-demthylmenaquinone methyltransferase (menaquinone 8), encoded by 1122917.3.4716.peg.
- S-Adenosyl-L-methionine + Demethylphylloquinone <-> S-Adenosyl-L-homocysteine + H+ + phylloquinone in the cytoplasm. 2-heptaprenyl-1,4-naphthoquinone methyltransferase (EC 2.1.1.163) (EC 2.1.1.-), encoded by g.29647.CDS.4919 or g.29647.CDS.1373.
- chorismate -> 3-[(1-Carboxyvinyl)oxy]benzoate + H2O in the cytoplasm. Chorismate dehydratase, encoded by 1122917.3.4713.peg.
- 3-[(1-Carboxyvinyl)oxy]benzoate + S-Adenosyl-L-methionine + H2O -> 6-Amino-6-deoxyfutalosine + Bicarbonate + L-methionine in the cytoplasm. Aminodeoxyfutalosine synthase, encoded by 1122917.3.6329.peg.
- 6-Amino-6-deoxyfutalosine + H2O -> Futalosinate + Ammonium in the cytoplasm. Aminodeoxyfutalosine deaminase, encoded by 1122917.3.3070.peg.
- Futalosinate + H2O -> Dehypoxanthine futalosinate + Hypoxanthine in the cytoplasm. Futalosine hydrolase, encoded by 1122917.3.3070.peg.
- S-Adenosyl-L-methionine + Dehypoxanthine futalosinate -> Cyclic dehypoxanthine futalosine + 5-Deoxyadenosine + H+ + L-methionine in the cytoplasm. Dehypoxanthine futalosine:S-adenosyl-L-methionine oxidoreductase (cyclizing), encoded by 1122917.3.6295.peg.
- Cyclic dehypoxanthine futalosine -> 1,4-dihydroxy-6-naphthoate + D-Glyceraldehyde in the cytoplasm. 1,4-dihydroxy-6-naphthoate synthase (predicted reaction), encoded by 1122917.3.3069.peg.
- 1,4-dihydroxy-6-naphthoate + H+ + all-trans-Octaprenyl diphosphate -> 2-Demethylmenaquinol 8 + CO2 + Diphosphate in the cytoplasm. 1,4-dihydroxy-6-naphthoate octaprenyltransferase (predicted reaction), encoded by 1122917.3.552.peg or 1122917.3.4715.peg.
- 2-Demethylmenaquinol 8 + S-Adenosyl-L-methionine -> S-Adenosyl-L-homocysteine + H+ + Menaquinol 8 in the cytoplasm. S-adenosylmethione:2-demthylmenaquinole methyltransferase (menaquinone 8) (EC 2.1.1.163), encoded by 1122917.3.peg.4716.
- 6-Amino-6-deoxyfutalosine + H2O -> Adenine + Dehypoxanthine futalosinate + H+ in the cytoplasm. Aminodeoxyfutalosine nucleosidase, encoded by 1122917.3.3070.peg.
- 4-hydroxybenzoate + all-trans-Octaprenyl diphosphate -> 3-Octaprenyl-4-hydroxybenzoate + Diphosphate in the cytoplasm. Hydroxybenzoate octaprenyltransferase (EC 2.5.1.39), encoded by 1122917.3.peg.4715.
- 3-Octaprenyl-4-hydroxybenzoate + H+ -> 2-Octaprenylphenol + CO2 in the cytoplasm. Octaprenyl-hydroxybenzoate decarboxylase (EC 4.1.1.-), encoded by 1122917.3.2578_6.peg.
- 2-Octaprenylphenol + 0.5 O2 -> 2-Octaprenyl-6-hydroxyphenol in the cytoplasm. 2-Octaprenylphenol hydroxylase, encoded by 1122917.3.peg.5287.
- 2-Octaprenyl-6-hydroxyphenol + S-Adenosyl-L-methionine -> 2-Octaprenyl-6-methoxyphenol + S-Adenosyl-L-homocysteine + H+ in the cytoplasm. 2-octaprenyl-6-hydroxyphenol methylase (EC 2.1.1.222, 2.1.1.64), no gene assigned.
- 2-Octaprenyl-6-methoxyphenol + 2 ATP + 3 H2O + NAD+ -> 2-Octaprenyl-6-methoxy-1,4-benzoquinol + 2 ADP + 3 H+ + NADH + 2 phosphate in the cytoplasm. 2-octaprenyl-6-methoxyphenol hydroxylase (anaerobic) (EC 1.14.13.-), no gene assigned.
- 2-Octaprenyl-6-methoxy-1,4-benzoquinol + S-Adenosyl-L-methionine -> 2-Octaprenyl-3-methyl-6-methoxy- 1,4-benzoquinol + S-Adenosyl-L-homocysteine + H+ in the cytoplasm. 2-Octaprenyl-6-methoxy-benzoquinol methylase (EC 2.1.1.201), encoded by 1122917.3.peg.4716.
- 2-Octaprenyl-3-methyl-6-methoxy- 1,4-benzoquinol + 2 ATP + 3 H2O + NAD+ -> 2-Octaprenyl-3-methyl-5-hydroxy-6-methoxy-1,4-benzoquinol + 2 ADP + 3 H+ + NADH + 2 phosphate in the cytoplasm. 2-Octaprenyl-3-methyl-6-methoxy-1,4-benzoquinol hydroxylase (anaerobic) (EC 1.14.13.-), no gene assigned.
- 2-Octaprenyl-3-methyl-5-hydroxy-6-methoxy-1,4-benzoquinol + S-Adenosyl-L-methionine -> S-Adenosyl-L-homocysteine + H+ + Ubiquinol-8 in the cytoplasm. 3-Dimethylubiquinonol 3-methyltransferase (EC 2.1.1.64), no gene assigned.

Genes: 1122917.3.3070.peg, 1122917.3.6329.peg, 1122917.3.peg.4716, 1122917.3.4716.peg, 1122917.3.4713.peg, 1122917.3.552.peg, 1122917.3.4715.peg, 1122917.3.3069.peg, 1122917.3.6295.peg, 1122917.3.peg.4715, 1122917.3.2578_6.peg, 1122917.3.peg.5287, g.29647.CDS.4919, g.29647.CDS.1373